MapMan bin: Photosynthesis > photophosphorylation > cyclic electron flow > PGR5-PGRL1 complex > component PGR5
Species: Utricularia gibba
Database: MapMan bin assignment (PLAZA 5.0)
Identifier: 1.1.6.1.1
Parent bin: Photosynthesis > photophosphorylation > cyclic electron flow > PGR5-PGRL1 complex

Genes assigned to this bin (1):
- unitig_32.g10853
